Fatty Acid Oxidation (Myristate) (SMP0374851)

Organism: Veillonella dispar ATCC 17748
Category: Metabolite Pathway / Metabolic
Propagated by homology from SMP0001037

Summary
Fatty acid oxidation is also known as beta-oxidation. Fatty acids are an important energy source because they are anhydrous and can be reduced. Fatty acids are good sources of energy as they yield more energy than carbohydrates. The fatty acid oxidation pathway degrades fatty acids into acetyl-CoA under anaerobic and aerobic conditions. Enzymes of this pathway can process short and long chain fatty acids. The first step in the pathway is the conversion of acyl-CoA to enoyl-CoA. The pathway continues in a cycle, each turn removing two carbon atoms from the input acyl-CoA to produce acetyl-CoA. Each turn also produces NADH.

Reactions among these elements
1. Tetradecanoyl-CoA  + Hydrogen Ion + an oxidized electron-transfer flavoprotein  => Reduced electron-transfer flavoprotein + (2E)-Tetradecenoyl-CoA

Proteins
2-succinylbenzoate--CoA ligase; Acetyl-CoA acetyltransferase

Genes in the diagram
menB, menE, VEIDISOL_01430, VEIDISOL_00515

Compounds and other labels in the diagram
(2E)-Tetradecenoyl-CoA; 3-Hydroxytetradecanoyl-CoA; 3-Oxotetradecanoyl-CoA; Acetyl-CoA; Adenosine monophosphate; Adenosine triphosphate; an oxidized electron-transfer flavoprotein ; Coenzyme A; Fatty acid; Hydrogen Ion; Lauroyl-CoA; Myristic acid; NAD; NADH; Protein; Reduced electron-transfer flavoprotein; Tetradecanoyl-CoA ; Water